# Viral life cycle - HIV-1 - Euwallacea similis
KEGG pathway esim03250
Organism: Euwallacea similis (Eukaryotes > Animals > Insects > Coleoptera)
Genes are placed on KEGG's reference pathway by orthology. The organism may not use every step.
Class: Genetic Information Processing > Information processing in viruses

## Interactions and regulation (reference wiring, genes placed by orthology)
  Key: -> activation, -| inhibition, => induced expression, =| repressed expression, --- binding, -+- dissociation, ..> indirect effect, -/- lost interaction, ... state change.
  Hrs --- TSG101
  Tnpo-SR --- Cpsf6
  Cpsf6 --- Tnpo-SR
  Ran --- emb
  Cdk9 phosphorylates NELF-B group (NELF-B, TH1, Nelf-E, 136413238 [WHSC2]) and spt4/Spt5

## Genes
  BicD (136408077): (RefSeq) protein bicaudal D [K18739]
  Jasper (136416343): (RefSeq) PC4 and SFRS1-interacting protein [K25057]
  136418153: putative peptidyl-prolyl cis-trans isomerase dodo [K09578; EC 5.2.1.8]
  Snr1 (136416438): (RefSeq) SWI/SNF-related matrix-associated actin-dependent regulator of chromatin subfamily B member 1 isoform X1 [K11648]
  Cpsf6 (136412926): (RefSeq) cleavage and polyadenylation specificity factor subunit 6 isoform X1 [K14398]
  Tnpo-SR (136416053): (RefSeq) transportin-3 [K15436]
  Nup358 (136414139): (RefSeq) E3 SUMO-protein ligase RanBP2 [K12172; EC 2.3.2.-]
  Nup153 (136411887): (RefSeq) nuclear pore complex protein Nup153 [K14296]
  nej (136408545): (RefSeq) histone acetyltransferase p300 isoform X1 [K04498; EC 2.3.1.48]
  Gcn5 (136409009): (RefSeq) histone acetyltransferase KAT2A [K06062; EC 2.3.1.48]
  Cdk9 (136411444): (RefSeq) cyclin-dependent kinase 9 [K02211; EC 2.7.11.22, 2.7.11.23]
  CycT (136419587): (RefSeq) cyclin-T isoform X1 [K15188]
  Su(Tpl) (136414512): (RefSeq) RNA polymerase II elongation factor ELL [K15183]
  136417510: protein AF-9-like [K15187]
  136413238: negative elongation factor A-like [K15179]
  NELF-B (136411327): (RefSeq) negative elongation factor B [K15180]
  TH1 (136410936): (RefSeq) negative elongation factor D [K15181]
  Nelf-E (136419943): (RefSeq) negative elongation factor E [K15182]
  spt4 (136416919): (RefSeq) transcription elongation factor SPT4 [K15171]
  Spt5 (136415248): (RefSeq) transcription elongation factor SPT5 isoform X1 [K15172]
  emb (136409322): (RefSeq) exportin-1 [K14290]
  Ran (136408005): (RefSeq) GTP-binding nuclear protein Ran [K07936]
  136417961: furin-like protease 1 isoform X1 [K01349; EC 3.4.21.75]
  Hrs (136419598): (RefSeq) hepatocyte growth factor-regulated tyrosine kinase substrate isoform X1 [K12182]
  TSG101 (136417679): (RefSeq) tumor susceptibility gene 101 protein [K12183]
  Vps20 (136414695): (RefSeq) charged multivesicular body protein 6-A [K12195]
  shrb (136408188): (RefSeq) charged multivesicular body protein 4 [K12194]
  ALiX (136409487): (RefSeq) programmed cell death 6-interacting protein [K12200]
  Vps4 (136411538): (RefSeq) vacuolar protein sorting-associated protein 4 [K12196]
  136419699: uncharacterized protein [K12196]
